Nitrate reduction (denitrification) in Rubrivivax gelatinosus IL144

Class: Nitrogen metabolism. Proteins placed by automatic annotation (unreviewed entries).

Sub-pathway: dinitrogen from nitrate
Step 4 of 4: nitrous-oxide reductase (EC 1.7.2.4). Genes: nosZ (RGE_19210, I0HQH5)
  N2 + 2 Fe(III)-[cytochrome c] + H2O = nitrous oxide + 2 Fe(II)-[cytochrome c] + 2 H(+) [RHEA:43108]
